MAPK signaling pathway - yeast - Cryptococcus decagattii
KEGG pathway cdec04011
Organism: Cryptococcus decagattii (Eukaryotes > Fungi > Basidiomycetes > Tremellomycetes)
Projected from a reference pathway through KEGG orthologs, so not all of it need apply to this organism.
Class: Environmental Information Processing > Signal transduction

The S. cerevisiae genome encodes multiple MAP kinase orthologs. One (Fus3) mediates cellular response to peptide pheromones. Another (Kss1) permits adjustment to nutrient limiting conditions. A third (Hog1) is necessary for survival under hyperosmotic conditions. A fourth (Slt2/Mpk1) is required for repair of injuries to the cell wall. As in mammalian cells, these pathways consist of a conserved module in which three kinases phosphorylate each other in sequence. The MAPK is phosphorylated by the MAPK/ERK kinase (MAPKK/MEK), which is itself phosphorylated by a MEK kinase (MAPKKK/MEKK).

Interactions and regulation (reference wiring, genes placed by orthology)
  IAS62_002452 inhibits IAS62_003738/IAS62_006224.
  IAS62_003738/IAS62_006224 activates the complex of IAS62_003735 + IAS62_005146 and IAS62_005326.
  IAS62_004887 binds IAS62_003738/IAS62_006224 and the complex of IAS62_003735 + IAS62_005146.
  IAS62_003735 activates IAS62_005144 by phosphorylation.
  IAS62_005144 activates IAS62_001307 by phosphorylation.
  IAS62_001307 activates IAS62_004685/IAS62_004706 by phosphorylation.
  IAS62_004685/IAS62_004706 activates IAS62_005326 and IAS62_005160 by phosphorylation.
  IAS62_005160 binds IAS62_006479.
  IAS62_000270 activates the complex of IAS62_003735 + IAS62_005146.
  IAS62_001004 activates IAS62_001206 by phosphorylation.
  IAS62_001206 activates IAS62_005269 by phosphorylation.
  IAS62_005269 activates IAS62_004536 by phosphorylation.
  IAS62_004536 activates IAS62_006158 by phosphorylation.
  IAS62_006158 activates IAS62_004427.
  IAS62_006158 indirectly inhibits IAS62_001465.
  IAS62_001465 activates the complex of IAS62_001373 + IAS62_000016/IAS62_004290 by dephosphorylation.
  IAS62_004427 induces expression of IAS62_005972.
  IAS62_002363/IAS62_003234 activates IAS62_002836.
  IAS62_002836 activates IAS62_001206 and IAS62_005326.
  IAS62_003738/IAS62_006224 activates the complex of IAS62_005146 + IAS62_003735.
  The complex of IAS62_005146 + IAS62_003735 activates IAS62_005144 by phosphorylation.
  IAS62_005144 activates IAS62_001663 by phosphorylation.
  IAS62_001663 activates IAS62_001512 by phosphorylation.
  IAS62_001512 inhibits IAS62_002333 and IAS62_001086 by phosphorylation.
  IAS62_001086 inhibits IAS62_002783/IAS62_002974.
  IAS62_002783/IAS62_002974 inhibits the complex of IAS62_001373 + IAS62_000016/IAS62_004290 by phosphorylation.
  IAS62_000706 activates IAS62_001663 by phosphorylation.
  IAS62_001940 inhibits IAS62_001512 by dephosphorylation.
  IAS62_003738/IAS62_006224 activates IAS62_003735 and IAS62_006590.
  IAS62_006590 activates IAS62_003735.

Genes
  IAS62_001292 (89988067): glycerol-3-phosphate dehydrogenase (NAD+) [K00006; EC 1.1.1.8]
  IAS62_003608 (89990380): glycerol-3-phosphate dehydrogenase (NAD+) [K00006; EC 1.1.1.8]
  IAS62_005972 (89992741): 1,3-beta-glucan synthase [K00706; EC 2.4.1.34]
  IAS62_002571 (89989344): phosphatidylinositol 4-kinase A [K00888; EC 2.7.1.67]
  IAS62_002050 (89988824): 1-phosphatidylinositol-4-phosphate 5-kinase [K00889; EC 2.7.1.68]
  IAS62_001847 (89988621): casein kinase 1 [K02218; EC 2.7.11.1]
  IAS62_001086 (89987861): type II protein arginine methyltransferase [K02516; EC 2.1.1.320]
  IAS62_001465 (89988240): M-phase inducer tyrosine phosphatase [K02555; EC 3.1.3.48]
  IAS62_001206 (89987981): classical protein kinase C alpha type [K02677; EC 2.7.11.13]
  IAS62_002783 (89989556): mitosis inhibitor protein kinase SWE1 [K03114; EC 2.7.11.1]
  IAS62_002974 (89989747): mitosis inhibitor protein kinase SWE1 [K03114; EC 2.7.11.1]
  IAS62_000756 (89987532): catalase [K03781; EC 1.11.1.6]
  IAS62_000790 (89987566): catalase [K03781; EC 1.11.1.6]
  IAS62_004685 (89991457): mitogen-activated protein kinase 1/3 [K04371; EC 2.7.11.24]
  IAS62_004706 (89991478): mitogen-activated protein kinase 1/3 [K04371; EC 2.7.11.24]
  IAS62_003738 (89990510): cell division control protein 42 [K04393]
  IAS62_006224 (89992993): cell division control protein 42 [K04393]
  IAS62_003735 (89990507): p21-activated kinase 1 [K04409; EC 2.7.11.1]
  IAS62_001512 (89988287): p38 MAP kinase [K04441; EC 2.7.11.24]
  IAS62_006158 (89992927): mitogen-activated protein kinase 7 [K04464; EC 2.7.11.24]
  IAS62_002836 (89989609): Ras homolog gene family, member A [K04513]
  IAS62_000270 (89987046): guanine nucleotide-binding protein G(I)/G(S)/G(T) subunit beta-1 [K04536]
  IAS62_001373 (89988148): cyclin-dependent kinase [K04563; EC 2.7.11.22]
  IAS62_001004 (89987779): 3-phosphoinositide dependent protein kinase-1 [K06276; EC 2.7.11.1]
  IAS62_006590 (89993358): 14-3-3 protein epsilon [K06630]
  IAS62_004536 (89991308): mitogen-activated protein kinase kinase [K08294; EC 2.7.12.2]
  IAS62_002333 (89989107): ATF/CREB family transcription factor [K09051]
  IAS62_006216 (89992985): E3 ubiquitin-protein ligase NEDD4 [K10591; EC 2.3.2.26]
  IAS62_005160 (89991930): transcription factor STE12 [K11215]
  IAS62_001307 (89988082): mitogen-activated protein kinase kinase [K11226; EC 2.7.12.2]
  IAS62_001663 (89988437): mitogen-activated protein kinase kinase [K11227; EC 2.7.12.2]
  IAS62_005144 (89991914): mitogen-activated protein kinase kinase kinase [K11228; EC 2.7.11.25]
  IAS62_005269 (89992039): mitogen-activated protein kinase kinase kinase [K11229; EC 2.7.11.25]
  IAS62_000706 (89987482): mitogen-activated protein kinase kinase kinase [K11230; EC 2.7.11.25]
  IAS62_004887 (89991658): bud emergence protein 1 [K11237]
  IAS62_005326 (89992096): cytokinesis protein [K11238]
  IAS62_006479 (89993247): pheromone receptor transcription factor [K12412]
  IAS62_004427 (89991199): RNA polymerase II-associated factor 1 [K15174]
  IAS62_001940 (89988714): protein phosphatase PTC1 [K19704; EC 3.1.3.16]
  IAS62_005146 (89991916): serine/threonine-protein kinase CLA4 [K19833; EC 2.7.11.1]
  IAS62_003602 (89990374): GTPase-activating protein SST2 [K19838]
  IAS62_002452 (89989225): Rho-type GTPase-activating protein 1/2 [K19839]
  IAS62_002363 (89989136): RHO1 GDP-GTP exchange protein 1/2 [K19842]
  IAS62_003234 (89990007): RHO1 GDP-GTP exchange protein 1/2 [K19842]
  IAS62_006443 (89993211): protein OPY2 [K19850]
  IAS62_000016 (89986792): G2/mitotic-specific cyclin 2 [K23469]
  IAS62_004290 (89991062): G2/mitotic-specific cyclin 2 [K23469]
